Organism: Ornithinibacillus caprae. Proteins placed by automatic annotation (unreviewed entries).

Sub-pathway: L-histidine from 5-phospho-alpha-D-ribose 1-diphosphate
Step 1 of 9: ATP phosphoribosyltransferase (EC 2.4.2.17). Genes: hisG (GMD78_15595, A0A6N8FK94)
  1-(5-phospho-beta-D-ribosyl)-ATP + diphosphate = 5-phospho-alpha-D-ribose 1-diphosphate + ATP [RHEA:18473]
Step 3 of 9: phosphoribosyl-AMP cyclohydrolase (EC 3.5.4.19); phosphoribosyl-ATP diphosphatase (EC 3.6.1.31). Genes: hisI (GMD78_15625, A0A6N8FPL3)
  1-(5-phospho-beta-D-ribosyl)-5'-AMP + H2O = 1-(5-phospho-beta-D-ribosyl)-5-[(5-phospho-beta-D-ribosylamino)methylideneamino]imidazole-4-carboxamide [RHEA:20049]
  1-(5-phospho-beta-D-ribosyl)-ATP + H2O = 1-(5-phospho-beta-D-ribosyl)-5'-AMP + diphosphate + H(+) [RHEA:22828]
Step 4 of 9: 1-(5-phosphoribosyl)-5-[(5-phosphoribosylamino)methylideneamino]imidazole-4-carboxamide isomerase (EC 5.3.1.16). Genes: hisA (GMD78_15615, A0A6N8FNW9)
  1-(5-phospho-beta-D-ribosyl)-5-[(5-phospho-beta-D-ribosylamino)methylideneamino]imidazole-4-carboxamide = 5-[(5-phospho-1-deoxy-D-ribulos-1-ylimino)methylamino]-1-(5-phospho-beta-D-ribosyl)imidazole-4-carboxamide [RHEA:15469]
Step 5 of 9: imidazole glycerol-phosphate synthase (EC 4.3.2.10). Genes: hisF (GMD78_15620, A0A6N8FQE9)
  5-[(5-phospho-1-deoxy-D-ribulos-1-ylimino)methylamino]-1-(5-phospho-beta-D-ribosyl)imidazole-4-carboxamide + L-glutamine = D-erythro-1-(imidazol-4-yl)glycerol 3-phosphate + 5-amino-1-(5-phospho-beta-D-ribosyl)imidazole-4-carboxamide + L-glutamate + H(+) [RHEA:24793]
Step 5 of 9: imidazole glycerol-phosphate synthase (EC 4.3.2.10); glutaminase (EC 3.5.1.2). Genes: hisH (GMD78_15610, A0A6N8FM45)
  5-[(5-phospho-1-deoxy-D-ribulos-1-ylimino)methylamino]-1-(5-phospho-beta-D-ribosyl)imidazole-4-carboxamide + L-glutamine = D-erythro-1-(imidazol-4-yl)glycerol 3-phosphate + 5-amino-1-(5-phospho-beta-D-ribosyl)imidazole-4-carboxamide + L-glutamate + H(+) [RHEA:24793]
  L-glutamine + H2O = L-glutamate + NH4(+) [RHEA:15889]
Step 6 of 9: imidazoleglycerol-phosphate dehydratase (EC 4.2.1.19). Genes: hisB (GMD78_15605, A0A6N8FK07)
  D-erythro-1-(imidazol-4-yl)glycerol 3-phosphate = 3-(imidazol-4-yl)-2-oxopropyl phosphate + H2O [RHEA:11040]
Step 7 of 9: histidinol-phosphate transaminase (EC 2.6.1.9). Genes: hisC (GMD78_03590, A0A6N8FCU3), hisC (GMD78_15630, A0A6N8FJL1)
  L-histidinol phosphate + 2-oxoglutarate = 3-(imidazol-4-yl)-2-oxopropyl phosphate + L-glutamate [RHEA:23744]
Step 8 of 9: histidinol-phosphatase (EC 3.1.3.15). Genes: GMD78_15585 (A0A6N8FKV6)
  L-histidinol phosphate + H2O = L-histidinol + phosphate [RHEA:14465]
Step 9 of 9: histidinol dehydrogenase (EC 1.1.1.23). Genes: hisD (GMD78_15600, A0A6N8FN12)
  L-histidinol + 2 NAD(+) + H2O = L-histidine + 2 NADH + 3 H(+) [RHEA:20641]

Not placed at a step:
Other members. Genes: hisZ (GMD78_15590, A0A6N8FJG1)

Pathway: L-histidine biosynthesis (amino-acid biosynthesis) in Ornithinibacillus caprae.
